Lipoprotein biosynthesis (diacylglyceryl transfer) in Falsochrobactrum shanghaiense

Class: Protein modification. Proteins placed by automatic annotation (unreviewed entries).

Member: phosphatidylglycerol--prolipoprotein diacylglyceryl transferase (EC 2.5.1.145). Genes: lgt (DKP76_13695, A0A316JPE2)
  L-cysteinyl-[prolipoprotein] + a 1,2-diacyl-sn-glycero-3-phospho-(1'-sn-glycerol) = an S-1,2-diacyl-sn-glyceryl-L-cysteinyl-[prolipoprotein] + sn-glycerol 1-phosphate + H(+) [RHEA:56712]
